Melanogenesis - Phalacrocorax aristotelis (European shag)
KEGG pathway parx04916
Organism: Phalacrocorax aristotelis (European shag) (Eukaryotes > Animals > Birds > other Neoaves)
Projected from a reference pathway through KEGG orthologs, so not all of it need apply to this organism.
Only part of this genome's gene assignments is listed here.
Class: Organismal Systems > Endocrine system

Interactions and regulation (reference wiring, genes placed by orthology):
GNAS activates ADCY1 group (ADCY1, ADCY2, ADCY3, ADCY5, ADCY6, ADCY7, ADCY8, ADCY9).
WNT2 group (WNT2, WNT2B, WNT4, WNT5A, WNT5B, WNT6, WNT7A, WNT7B, WNT10A, WNT11, WNT16, WNT1, 142063937 [WNT4], 142063157 [WNT11]) activates FZD2 group (FZD2, FZD3, FZD4, FZD8, FZD5, FZD6, FZD1, FZD7, FZD10, FZD9) by phosphorylation.
FZD2 group activates 142050120 [GNAQ] by phosphorylation.
142050120 [GNAQ] activates DVL3/DVL1 by phosphorylation.
DVL3/DVL1 inhibits GSK3B.
GSK3B inhibits CTNNB1 by phosphorylation.
CTNNB1 activates TCF7/TCF7L2/LEF1.
TCF7/TCF7L2/LEF1 induces expression of MITF.
PRKACB activates the complex of EP300/CREBBP + CREB1 group (CREB1, CREB3L4, CREB3L3, CREB3, CREB3L1, CREB3L2) by phosphorylation.
The complex of EP300/CREBBP + CREB1 group induces expression of MITF.
KITLG activates KIT.
KIT activates HRAS/KRAS/NRAS.
HRAS/KRAS/NRAS activates RAF1.
RAF1 activates MAP2K1/MAP2K2 by phosphorylation.
MAP2K1/MAP2K2 activates MAPK1 by phosphorylation.
MAPK1 activates MITF by phosphorylation.
MITF induces expression of TYR, TYRP1 and DCT.
GNAI1/GNAI2/GNAI3 activates PLCB1/PLCB4/PLCB2.
PLCB1/PLCB4/PLCB2 is linked to CALM2 group (CALM2, CALML4, CALM1, 142048795 [CALM], 142051932 [CALM]) via Calcium cation.
PLCB1/PLCB4/PLCB2 is linked to PRKCA/PRKCB via Diacylglycerol.
CALM2 group activates CAMK2D group (CAMK2D, CAMK2A, CAMK2G, CAMK2B).
PRKCA/PRKCB acts indirectly on PRKACB.
PRKCB activates TYR by phosphorylation.

Genes:
WNT2 (142051722): wingless-type MMTV integration site family, member 2 [K00182]
WNT2B (142067145): wingless-type MMTV integration site family, member 2 [K00182]
142063937: wingless-type MMTV integration site family, member 4 [K00408]
WNT4 (142066574): wingless-type MMTV integration site family, member 4 [K00408]
WNT5A (142058630): wingless-type MMTV integration site family, member 5 [K00444]
WNT5B (142067303): wingless-type MMTV integration site family, member 5 [K00444]
WNT6 (142057079): wingless-type MMTV integration site family, member 6 [K00445]
TYR (142052053): tyrosinase [K00505; EC 1.14.18.1]
TYRP1 (142050151): tyrosinase-related protein 1 [K00506; EC 1.14.18.-]
WNT7A (142058816): wingless-type MMTV integration site family, member 7 [K00572]
WNT7B (142065810): wingless-type MMTV integration site family, member 7 [K00572]
WNT10A (142057080): wingless-type MMTV integration site family, member 10 [K01357]
142063157: wingless-type MMTV integration site family, member 11 [K01384]
WNT11 (142066058): wingless-type MMTV integration site family, member 11 [K01384]
WNT16 (142051735): wingless-type MMTV integration site family, member 16 [K01558]
DCT (142052091): dopachrome tautomerase [K01827; EC 5.3.3.12]
CTNNB1 (142052822): catenin beta 1 [K02105]
142048795: calmodulin [K02183]
142051932: calmodulin [K02183]
CALM2 (142055312): calmodulin [K02183]
CALML4 (142060510): calmodulin [K02183]
CALM1 (142061962): calmodulin [K02183]
FZD2 (142067806): frizzled 2 [K02235]
FZD3 (142054230): frizzled 3 [K02329]
DVL3 (142059877): segment polarity protein dishevelled [K02353]
DVL1 (142066505): segment polarity protein dishevelled [K02353]
FZD4 (142051614): frizzled 4 [K02354]
FZD8 (142052417): frizzled 5/8 [K02375]
FZD5 (142057540): frizzled 5/8 [K02375]
FZD6 (142053636): frizzled 6 [K02376]
FZD1 (142052545): frizzled 1/7 [K02432]
FZD7 (142057550): frizzled 1/7 [K02432]
TCF7 (142061606): transcription factor 7 [K02620]
PRKCA (142065433): classical protein kinase C alpha type [K02677; EC 2.7.11.13]
HRAS (142057765): GTPase HRas [K02833]
FZD10 (142064835): frizzled 9/10 [K02842]
FZD9 (142066027): frizzled 9/10 [K02842]
GSK3B (142063428): glycogen synthase kinase 3 beta [K03083; EC 2.7.11.26]
WNT1 (142048538): wingless-type MMTV integration site family, member 1 [K03209]
PRKACB (142059302): protein kinase A [K04345; EC 2.7.11.11]
RAF1 (142058825): RAF proto-oncogene serine/threonine-protein kinase [K04366; EC 2.7.11.1]
MAP2K1 (142060493): mitogen-activated protein kinase kinase 1 [K04368; EC 2.7.12.2]
MAP2K2 (142049604): mitogen-activated protein kinase kinase 2 [K04369; EC 2.7.12.2]
MAPK1 (142065014): mitogen-activated protein kinase 1/3 [K04371; EC 2.7.11.24]
TCF7L2 (142063889): transcription factor 7-like 2 [K04491]
LEF1 (142056227): lymphoid enhancer-binding factor 1 [K04492]
EP300 (142049887): E1A/CREB-binding protein [K04498; EC 2.3.1.48]
CREBBP (142062882): E1A/CREB-binding protein [K04498; EC 2.3.1.48]
CAMK2D (142055992): calcium/calmodulin-dependent protein kinase (CaM kinase) II [K04515; EC 2.7.11.17]
CAMK2A (142061530): calcium/calmodulin-dependent protein kinase (CaM kinase) II [K04515; EC 2.7.11.17]
CAMK2G (142064446): calcium/calmodulin-dependent protein kinase (CaM kinase) II [K04515; EC 2.7.11.17]
CAMK2B (142068163): calcium/calmodulin-dependent protein kinase (CaM kinase) II [K04515; EC 2.7.11.17]
GNAI1 (142051854): guanine nucleotide-binding protein G(i) subunit alpha [K04630]
GNAI2 (142058669): guanine nucleotide-binding protein G(i) subunit alpha [K04630]
GNAI3 (142067068): guanine nucleotide-binding protein G(i) subunit alpha [K04630]
GNAS (142064145): guanine nucleotide-binding protein G(s) subunit alpha [K04632]
142050120: guanine nucleotide-binding protein G(q) subunit alpha [K04634]
KIT (142056525): proto-oncogene tyrosine-protein kinase Kit [K05091; EC 2.7.10.1]
POMC (142055693): proopiomelanocortin [K05228]
KITLG (142051532): KIT ligand [K05461]
PLCB1 (142054956): phosphatidylinositol phospholipase C, beta [K05858; EC 3.1.4.11]
PLCB4 (142054958): phosphatidylinositol phospholipase C, beta [K05858; EC 3.1.4.11]
PLCB2 (142058107): phosphatidylinositol phospholipase C, beta [K05858; EC 3.1.4.11]
CREB1 (142057536): cyclic AMP-responsive element-binding protein 1 [K05870]
KRAS (142066366): GTPase KRas [K07827]
NRAS (142067002): GTPase NRas [K07828]
ADCY1 (142052919): adenylate cyclase 1 [K08041; EC 4.6.1.1]
ADCY2 (142053140): adenylate cyclase 2 [K08042; EC 4.6.1.1]
ADCY3 (142054227): adenylate cyclase 3 [K08043; EC 4.6.1.1]
ADCY5 (142057287): adenylate cyclase 5 [K08045; EC 4.6.1.1]
ADCY6 (142048634): adenylate cyclase 6 [K08046; EC 4.6.1.1]
ADCY7 (142061053): adenylate cyclase 7 [K08047; EC 4.6.1.1]
ADCY8 (142053761): adenylate cyclase 8 [K08048; EC 4.6.1.1]
ADCY9 (142062879): adenylate cyclase 9 [K08049; EC 4.6.1.1]
CREB3L4 (142048497): cyclic AMP-responsive element-binding protein 3 [K09048]
CREB3L3 (142049600): cyclic AMP-responsive element-binding protein 3 [K09048]
CREB3 (142050302): cyclic AMP-responsive element-binding protein 3 [K09048]
CREB3L1 (142062698): cyclic AMP-responsive element-binding protein 3 [K09048]
CREB3L2 (142067929): cyclic AMP-responsive element-binding protein 3 [K09048]
MITF (142058478): microphthalmia-associated transcription factor [K09455]
EDN1 (142053012): endothelin-1 [K16366]
PRKCB (142062348): classical protein kinase C beta type [K19662; EC 2.7.11.13]
